Ubiquinone biosynthesis in Suricata suricatta

Class: Cofactor biosynthesis. Proteins placed by automatic annotation (unreviewed entries).

Member: 4-hydroxybenzoate polyprenyltransferase (EC 2.5.1.39). Genes: COQ2 (A0A673UR27)
  an all-trans-polyprenyl diphosphate + 4-hydroxybenzoate = a 4-hydroxy-3-(all-trans-polyprenyl)benzoate + diphosphate [RHEA:44504]
  all-trans-decaprenyl diphosphate + 4-hydroxybenzoate = 4-hydroxy-3-(all-trans-decaprenyl)benzoate + diphosphate [RHEA:44564]
  all-trans-nonaprenyl diphosphate + 4-hydroxybenzoate = 4-hydroxy-3-(all-trans-nonaprenyl)benzoate + diphosphate [RHEA:17709]
Member: 4-hydroxybenzoate polyprenyltransferase (EC 2.5.1.39). Genes: UBIAD1 (A0A673UBW4)
  all-trans-decaprenyl diphosphate + 4-hydroxybenzoate = 4-hydroxy-3-(all-trans-decaprenyl)benzoate + diphosphate [RHEA:44564]
  menadiol + (2E,6E,10E)-geranylgeranyl diphosphate = menaquinol-4 + diphosphate [RHEA:74083]
Member: 2-methoxy-6-polyprenyl-1,4-benzoquinol methylase (EC 2.1.1.201). Genes: COQ5 (A0A673U9D3)
  2-methoxy-6-(all-trans-decaprenyl)benzene-1,4-diol + S-adenosyl-L-methionine = 5-methoxy-2-methyl-3-(all-trans-decaprenyl)benzene-1,4-diol + S-adenosyl-L-homocysteine + H(+) [RHEA:44764]
Member: 3-demethoxyubiquinol 3-hydroxylase (EC 1.14.99.60). Genes: COQ7 (A0A673VJN3)
  a 5-methoxy-2-methyl-3-(all-trans-polyprenyl)benzene-1,4-diol + AH2 + O2 = a 3-demethylubiquinol + A + H2O [RHEA:50908]
Member: 3-demethylubiquinol 3-O-methyltransferase (EC 2.1.1.64); polyprenyldihydroxybenzoate methyltransferase (EC 2.1.1.114). Genes: COQ3 (A0A673UJB0)
  a 3-demethylubiquinone + S-adenosyl-L-methionine = a ubiquinone + S-adenosyl-L-homocysteine [RHEA:81215]
  3-demethylubiquinol-10 + S-adenosyl-L-methionine = ubiquinol-10 + S-adenosyl-L-homocysteine + H(+) [RHEA:44412]
  3,4-dihydroxy-5-(all-trans-decaprenyl)benzoate + S-adenosyl-L-methionine = 4-hydroxy-3-methoxy-5-(all-trans-decaprenyl)benzoate + S-adenosyl-L-homocysteine + H(+) [RHEA:44492]
Member: 4-hydroxy-3-polyprenylbenzoate 5-hydroxylase (EC 1.14.15.45); 2-methoxy-6-polyprenylphenol 4-hydroxylase (EC 1.14.15.46). Genes: COQ6 (A0A673U934)
  4-hydroxy-3-(all-trans-decaprenyl)benzoate + 2 reduced [2Fe-2S]-[ferredoxin] + O2 + 2 H(+) = 3,4-dihydroxy-5-(all-trans-decaprenyl)benzoate + 2 oxidized [2Fe-2S]-[ferredoxin] + H2O [RHEA:81259]
  2-methoxy-6-(all-trans-decaprenyl)phenol + 2 reduced [2Fe-2S]-[ferredoxin] + O2 + 2 H(+) = 2-methoxy-6-(all-trans-decaprenyl)benzene-1,4-diol + 2 oxidized [2Fe-2S]-[ferredoxin] + H2O [RHEA:81295]
Member: 4-hydroxy-3-methoxy-5-polyprenylbenzoate decarboxylase (EC 4.1.1.130). Genes: COQ4 (A0A673U1V4)
  4-hydroxy-3-methoxy-5-(all-trans-decaprenyl)benzoate + H(+) = 2-methoxy-6-(all-trans-decaprenyl)phenol + CO2 [RHEA:81275]
Other members. Genes: COQ8A (A0A673SSF2), COQ9 (A0A673URF5)
